Organism: Limnobacter SAORIC-580, genome GCF_013004065.1 (Betaproteobacteria); 15 of 15 orthologous groups of one pathway present.

- AccA, Acetyl-CoA carboxylase alpha subunit (COG0825; EC 6.4.1.2): HKT17_RS06085 (WP_105028816.1, 320 aa)
- AccB, Biotin carboxyl carrier protein (COG0511): HKT17_RS12620 (WP_008250527.1, 153 aa)
- AccC, Biotin carboxylase (COG0439; EC 6.3.4.14): HKT17_RS12625 (WP_008250526.1, 449 aa), HKT17_RS15080 (WP_171101195.1, 381 aa)
- AccD, Acetyl-CoA carboxylase beta subunit (COG0777; EC 6.4.1.2): HKT17_RS06940 (WP_171098863.1, 292 aa), HKT17_RS14995 (WP_171101169.1, 299 aa)
- FabD, Malonyl CoA-acyl carrier protein transacylase (COG0331; EC 2.3.1.39): HKT17_RS07285 (WP_171098960.1, 314 aa), HKT17_RS14975 (WP_171101161.1, 301 aa)
- FabH, 3-oxoacyl-[acyl-carrier-protein] synthase III (COG0332; EC 2.3.1.41;EC 2.3.1.180): HKT17_RS04500 (WP_171098165.1, 374 aa), HKT17_RS07280 (WP_171098958.1, 325 aa)
- FabG, 3-oxoacyl-[acyl-carrier-protein] reductase (COG1028; EC 1.1.1.100): HKT17_RS00920 (WP_240965873.1, 302 aa), HKT17_RS00930 (WP_171097154.1, 229 aa), HKT17_RS01615 (WP_105029777.1, 254 aa), HKT17_RS03940 (WP_171097989.1, 257 aa), HKT17_RS05175 (WP_105028650.1, 255 aa), HKT17_RS05425 (WP_171098429.1, 276 aa), HKT17_RS06520 (WP_171098731.1, 257 aa), HKT17_RS07290 (WP_105029034.1, 250 aa), HKT17_RS08360 (WP_040513195.1, 256 aa), HKT17_RS08770 (WP_171099372.1, 257 aa), HKT17_RS09050 (WP_008248461.1, 247 aa), HKT17_RS10720 (WP_171100006.1, 475 aa), HKT17_RS13065 (WP_171100622.1, 248 aa)
- FabA, 3-hydroxymyristoyl/3-hydroxydecanoyl-[acyl carrier protein] dehydratase (COG0764; EC 4.2.1.59): HKT17_RS07795 (WP_232222716.1, 149 aa)
- FabI, Enoyl-[acyl-carrier-protein] reductase (COG0623; EC 1.3.1.9): HKT17_RS06430 (WP_171098705.1, 261 aa)
- FabB, 3-oxoacyl-[acyl-carrier-protein] synthase (COG0304; EC 2.3.1.41): HKT17_RS07300 (WP_105029035.1, 412 aa)
- PaaJ, Acetyl-CoA acetyltransferase (COG0183; EC 2.3.1.9): HKT17_RS02275 (WP_171097517.1, 399 aa), HKT17_RS08390 (WP_171099264.1, 397 aa), HKT17_RS09035 (WP_008248452.1, 393 aa), HKT17_RS09055 (WP_171099499.1, 392 aa), HKT17_RS10185 (WP_171099837.1, 434 aa), HKT17_RS10715 (WP_105029584.1, 426 aa), HKT17_RS13345 (WP_171100714.1, 401 aa)
- FadB, 3-hydroxyacyl-CoA dehydrogenase (COG1250; EC 1.1.1.35): HKT17_RS02270 (WP_171097515.1, 801 aa), HKT17_RS13340 (WP_171100712.1, 714 aa)
- CaiD, Enoyl-CoA hydratase/carnithine racemase (COG1024; EC 4.2.1.17;EC 4.2.1.149): HKT17_RS01430 (WP_171097323.1, 267 aa), HKT17_RS02270 (WP_171097515.1, 801 aa), HKT17_RS02280 (WP_171097519.1, 255 aa), HKT17_RS03910 (WP_171097977.1, 373 aa), HKT17_RS06605 (WP_205882518.1, 267 aa), HKT17_RS08085 (WP_171099172.1, 267 aa), HKT17_RS13060 (WP_171100619.1, 258 aa), HKT17_RS13340 (WP_171100712.1, 714 aa), HKT17_RS14575 (WP_171101056.1, 265 aa)
- CaiA, Acyl-CoA dehydrogenase (COG1960; EC 1.3.99.-): HKT17_RS00900 (WP_105029766.1, 376 aa), HKT17_RS00910 (WP_008248306.1, 387 aa), HKT17_RS01005 (WP_171097181.1, 409 aa), HKT17_RS02265 (WP_171097512.1, 596 aa), HKT17_RS03565 (WP_171097904.1, 601 aa), HKT17_RS03935 (WP_171097987.1, 389 aa), HKT17_RS05450 (WP_171098439.1, 570 aa), HKT17_RS05470 (WP_240965909.1, 380 aa), HKT17_RS05730 (WP_171098534.1, 831 aa), HKT17_RS08355 (WP_171099254.1, 387 aa), HKT17_RS10195 (WP_240965768.1, 390 aa), HKT17_RS13335 (WP_240965819.1, 781 aa), HKT17_RS14620 (WP_171101073.1, 393 aa)
- AcpP, Acyl carrier protein (COG0236): HKT17_RS07295 (WP_008249131.1, 79 aa)

Pathway or system: Fatty acids biosynthesis.
